A KEGG organism pathway
Organism: Mycolicibacterium mageritense (Prokaryotes > Bacteria > Actinomycetota > Mycolicibacterium)
Genes are placed on KEGG's reference pathway by orthology. The organism may not use every step.

[Reaction sequence 1 (genes listed for only part of it)]
(1) L-Tyrosine <=> 3-(4-Hydroxyphenyl)pyruvate. L-Tyrosine + 2-Oxoglutarate <=> 3-(4-Hydroxyphenyl)pyruvate + L-Glutamate (R00734, EC 2.6.1.9). Catalysed by histidinol-phosphate aminotransferase: pat (MMAGJ_29750), MMAGJ_43640, hisC (MMAGJ_62350), MMAGJ_69160, MMAGJ_72820.
(2) 3-(4-Hydroxyphenyl)pyruvate => Homogentisate. 3-(4-Hydroxyphenyl)pyruvate + Oxygen <=> Homogentisate + CO2 (R02521, EC 1.13.11.27). Catalysed by 4-hydroxyphenylpyruvate dioxygenase: MMAGJ_16080.
(3) Homogentisate => 4-Maleylacetoacetate. Homogentisate + Oxygen <=> 4-Maleylacetoacetate (R02519, EC 1.13.11.5). Catalysed by homogentisate 1,2-dioxygenase: hmgA_1 (MMAGJ_16070), hmgA_2 (MMAGJ_50100).
(4) 4-Maleylacetoacetate => 4-Fumarylacetoacetate. Reaction R03181. No gene is listed for this step.
(5) 4-Fumarylacetoacetate => Acetoacetate + Fumarate. Acetoacetate + Fumarate <=> 4-Fumarylacetoacetate + H2O (R01364, EC 3.7.1.2). Catalysed by fumarylacetoacetase: fahA (MMAGJ_16060).

[Further reactions]
- 3,4-Dihydroxy-L-phenylalanine => Dopamine. 3,4-Dihydroxy-L-phenylalanine <=> Dopamine + CO2 (R02080, EC 4.1.1.28). Catalysed by aromatic-L-amino-acid/L-tryptophan decarboxylase: MMAGJ_65400.
- 3,4-Dihydroxyphenylacetate => Homovanillate. S-Adenosyl-L-methionine + 3,4-Dihydroxyphenylacetate <=> S-Adenosyl-L-homocysteine + Homovanillate (R03304, EC 2.1.1.6). Catalysed by catechol O-methyltransferase: MMAGJ_14410, MMAGJ_69250.
- L-Tyrosine => Tyramine. L-Tyrosine <=> Tyramine + CO2 (R00736, EC 4.1.1.28). Catalysed by aromatic-L-amino-acid/L-tryptophan decarboxylase: MMAGJ_65400.
- Tyramine => 4-Hydroxyphenylacetaldehyde. Tyramine + H2O + Oxygen <=> 4-Hydroxyphenylacetaldehyde + Ammonia + Hydrogen peroxide (R02382, EC 1.4.3.21, 1.4.3.4). Catalysed by monoamine oxidase: MMAGJ_31260, MMAGJ_38910, MMAGJ_49730, MMAGJ_67710, aofH (MMAGJ_76040); primary-amine oxidase: MMAGJ_04180, tynA (MMAGJ_10710), MMAGJ_55280, MMAGJ_70470.
- 4-Hydroxyphenylacetate => 3,4-Dihydroxyphenylacetate. 4-Hydroxyphenylacetate + Oxygen + NADH + H+ <=> 3,4-Dihydroxyphenylacetate + NAD+ + H2O (R02698, EC 1.14.14.9). Catalysed by anthranilate 3-monooxygenase (FAD) / 4-hydroxyphenylacetate 3-monooxygenase: MMAGJ_45110.
- 2,4-Dihydroxyhept-2-enedioate => Succinate semialdehyde. Succinate semialdehyde + Pyruvate <=> 2,4-Dihydroxyhept-2-enedioate (R01647, EC 4.1.2.52). Catalysed by 4-hydroxy-2-oxoheptanedioate aldolase: MMAGJ_30800.
- Succinate semialdehyde => Succinate. Succinate semialdehyde + NAD+ + H2O <=> Succinate + NADH + H+ (R00713, EC 1.2.1.16). Catalysed by succinate-semialdehyde dehydrogenase / glutarate-semialdehyde dehydrogenase: MMAGJ_09080, MMAGJ_15290, MMAGJ_15470, MMAGJ_17210, MMAGJ_26110, MMAGJ_27780, gabD2_1 (MMAGJ_35110), MMAGJ_37100.
- Succinate semialdehyde => Succinate. Succinate semialdehyde + NADP+ + H2O <=> Succinate + NADPH + H+ (R00714, EC 1.2.1.16, 1.2.1.79). Catalysed by succinate-semialdehyde dehydrogenase / glutarate-semialdehyde dehydrogenase: MMAGJ_09080, MMAGJ_15290, MMAGJ_15470, MMAGJ_17210, MMAGJ_26110, MMAGJ_27780, gabD2_1, MMAGJ_37100.
- Dopamine => 3,4-Dihydroxyphenylacetaldehyde. Dopamine + H2O + Oxygen <=> 3,4-Dihydroxyphenylacetaldehyde + Ammonia + Hydrogen peroxide (R04300, EC 1.4.3.21, 1.4.3.4). Catalysed by monoamine oxidase: MMAGJ_31260, MMAGJ_38910, MMAGJ_49730, MMAGJ_67710, aofH; primary-amine oxidase: MMAGJ_04180, tynA, MMAGJ_55280, MMAGJ_70470.
- Dopamine => 3-Methoxytyramine. S-Adenosyl-L-methionine + Dopamine <=> S-Adenosyl-L-homocysteine + 3-Methoxytyramine (R04301, EC 2.1.1.6). Catalysed by catechol O-methyltransferase: MMAGJ_14410, MMAGJ_69250.
- 3-Methoxytyramine => 3-Methoxy-4-hydroxyphenylacetaldehyde. 3-Methoxytyramine + H2O + Oxygen <=> 3-Methoxy-4-hydroxyphenylacetaldehyde + Hydrogen peroxide + Ammonia (R04890, EC 1.4.3.4). Catalysed by monoamine oxidase: MMAGJ_31260, MMAGJ_38910, MMAGJ_49730, MMAGJ_67710, aofH.
- L-Noradrenaline => 3,4-Dihydroxymandelaldehyde. L-Noradrenaline + H2O + Oxygen <=> 3,4-Dihydroxymandelaldehyde + Ammonia + Hydrogen peroxide (R02532, EC 1.4.3.4). Catalysed by monoamine oxidase: MMAGJ_31260, MMAGJ_38910, MMAGJ_49730, MMAGJ_67710, aofH.
- 3,4-Dihydroxymandelate <=> 3-Methoxy-4-hydroxymandelate. S-Adenosyl-L-methionine + 3,4-Dihydroxymandelate <=> S-Adenosyl-L-homocysteine + 3-Methoxy-4-hydroxymandelate (R04887, EC 2.1.1.6). Catalysed by catechol O-methyltransferase: MMAGJ_14410, MMAGJ_69250.
- L-Noradrenaline => L-Normetanephrine. S-Adenosyl-L-methionine + L-Noradrenaline <=> S-Adenosyl-L-homocysteine + L-Normetanephrine (R02534, EC 2.1.1.6). Catalysed by catechol O-methyltransferase: MMAGJ_14410, MMAGJ_69250.
- L-Normetanephrine => 3-Methoxy-4-hydroxyphenylglycolaldehyde. L-Normetanephrine + H2O + Oxygen <=> 3-Methoxy-4-hydroxyphenylglycolaldehyde + Ammonia + Hydrogen peroxide (R04893, EC 1.4.3.4). Catalysed by monoamine oxidase: MMAGJ_31260, MMAGJ_38910, MMAGJ_49730, MMAGJ_67710, aofH.
- L-Adrenaline => 3,4-Dihydroxymandelaldehyde. L-Adrenaline + H2O + Oxygen <=> 3,4-Dihydroxymandelaldehyde + Methylamine + Hydrogen peroxide (R02919, EC 1.4.3.4). Catalysed by monoamine oxidase: MMAGJ_31260, MMAGJ_38910, MMAGJ_49730, MMAGJ_67710, aofH.
- L-Adrenaline => L-Metanephrine. S-Adenosyl-L-methionine + L-Adrenaline <=> S-Adenosyl-L-homocysteine + L-Metanephrine (R02920, EC 2.1.1.6). Catalysed by catechol O-methyltransferase: MMAGJ_14410, MMAGJ_69250.
- L-Metanephrine => 3-Methoxy-4-hydroxyphenylglycolaldehyde. L-Metanephrine + H2O + Oxygen <=> 3-Methoxy-4-hydroxyphenylglycolaldehyde + Hydrogen peroxide + Methylamine (R04894, EC 1.4.3.4). Catalysed by monoamine oxidase: MMAGJ_31260, MMAGJ_38910, MMAGJ_49730, MMAGJ_67710, aofH.
- 3-Hydroxyphenylacetate => 3,4-Dihydroxyphenylacetate. 3-Hydroxyphenylacetate + Oxygen + NADH + H+ <=> 3,4-Dihydroxyphenylacetate + NAD+ + H2O (R03299, EC 1.14.14.9). Catalysed by anthranilate 3-monooxygenase (FAD) / 4-hydroxyphenylacetate 3-monooxygenase: MMAGJ_45110.
- 3,4-Dihydroxyphenylethyleneglycol <=> 3,4-Dihydroxymandelaldehyde. 3,4-Dihydroxyphenylethyleneglycol + NAD+ <=> 3,4-Dihydroxymandelaldehyde + NADH + H+ (R04880, EC 1.1.1.1). Catalysed by alcohol dehydrogenase: MMAGJ_16050, MMAGJ_49450, MMAGJ_49830, adh (MMAGJ_64590); S-(hydroxymethyl)glutathione dehydrogenase / alcohol dehydrogenase: MMAGJ_20690, MMAGJ_35570, MMAGJ_38970, MMAGJ_40200; alcohol dehydrogenase, propanol-preferring: MMAGJ_49440, MMAGJ_66450, MMAGJ_75200.
- 3,4-Dihydroxyphenylethyleneglycol => 3-Methoxy-4-hydroxyphenylethyleneglycol. S-Adenosyl-L-methionine + 3,4-Dihydroxyphenylethyleneglycol <=> S-Adenosyl-L-homocysteine + 3-Methoxy-4-hydroxyphenylethyleneglycol (R04881, EC 2.1.1.6). Catalysed by catechol O-methyltransferase: MMAGJ_14410, MMAGJ_69250.

This pathway is Tyrosine metabolism - Mycolicibacterium mageritense.
KEGG pathway mmat00350
Class: Metabolism > Amino acid metabolism
